One subsystem of EMBL GEMs Mycobacterium fragae DSM 45731, a genome-scale metabolic model of Mycobacterium fragae DSM 45731: 58 reactions and 41 genes.
The model file names no subsystems; reactions are grouped by the subsystem or pathway that their identifiers have in BiGG, VMH, KEGG or MetaCyc, so a group may be only a fragment of its pathway.

- H+ [extracellular space] + 2-Phosphoglycolate [extracellular space] <=> 2-Phosphoglycolate [cytosol] + H+ [cytosol]. 2 Phosphoglycolate transport inout via proton symport, no gene assigned.
- L Arabinitol [extracellular space] <=> L Arabinitol [cytosol]. L arabinitol transport via passive diffusion, no gene assigned.
- Acetyl-cystine-bimane [cytosol] <=> Acetyl-cystine-bimane [extracellular space]. ACYSBMNt, no gene assigned.
- L-Asparagine [extracellular space] + H+ [extracellular space] <=> L-Asparagine [cytosol] + H+ [cytosol]. L asparagine reversible transport via proton symport, encoded by WP_085197932.1.
- Beta-Alanine [extracellular space] + H+ [extracellular space] => Beta-Alanine [cytosol] + H+ [cytosol]. Beta Alanine transport in via proton symport, encoded by WP_085198059.1.
- Bimane [cytosol] <=> Bimane [extracellular space]. BMNt, no gene assigned.
- Calcium [cytosol] + H+ [extracellular space] <=> H+ [cytosol] + Calcium [extracellular space]. Calcium transport inout via proton antiporter, encoded by WP_085198657.1.
- ATP [cytosol] + Cadmium [cytosol] + H2O [cytosol] => ADP [cytosol] + H+ [cytosol] + Phosphate [cytosol] + Cadmium [extracellular space]. Cadmium transport out via ABC system (EC 3.6.3.46), encoded by WP_085196013.1.
- ATP [cytosol] + H2O [cytosol] + Cellulose (n=6 repeating units) [extracellular space] => ADP [cytosol] + H+ [cytosol] + Phosphate [cytosol] + Cellulose (n=6 repeating units) [cytosol]. Oligo-cellulose (6) transport via ABC system, no gene assigned.
- ATP [cytosol] + H2O [cytosol] + Choline [extracellular space] => ADP [cytosol] + Choline [cytosol] + H+ [cytosol] + Phosphate [cytosol]. Choline transport via ABC system, encoded by WP_085197070.1 and WP_085197072.1 and WP_085197074.1 and WP_085197076.1.
- ATP [cytosol] + H2O [cytosol] + Choline sulfate [extracellular space] => ADP [cytosol] + H+ [cytosol] + Phosphate [cytosol] + Choline sulfate [cytosol]. Choline sulfate transport in via ABC system, no gene assigned.
- Co2+ [cytosol] <=> Co2+ [extracellular space]. Cobalt (Co+2) transport via diffusion (extracellular to cytoplasm), encoded by WP_085193790.1.
- ATP [cytosol] + H2O [cytosol] + L-Carnitine [extracellular space] => ADP [cytosol] + L-Carnitine [cytosol] + H+ [cytosol] + Phosphate [cytosol]. L-carnitine transport via ABC system, encoded by WP_085197070.1 and WP_085197072.1 and WP_085197074.1 and WP_085197076.1.
- ATP [cytosol] + Cu2+ [cytosol] + H2O [cytosol] => ADP [cytosol] + H+ [cytosol] + Phosphate [cytosol] + Cu2+ [extracellular space]. Copper export via ATPase (EC 3.6.3.4), encoded by WP_085196013.1 or WP_085196841.1.
- H+ [extracellular space] + Diacetyl [cytosol] => H+ [cytosol] + Diacetyl [extracellular space]. Diacetyl transport out via proton antiport, no gene assigned.
- ATP [cytosol] + H2O [cytosol] + Cys-Gly [extracellular space] => ADP [cytosol] + Cys-Gly [cytosol] + H+ [cytosol] + Phosphate [cytosol]. Dipeptide transport via ABC system  cgly, encoded by WP_085193664.1 and WP_085193870.1 and WP_085193874.1 and WP_085200156.1.
- DTMP [extracellular space] + H+ [extracellular space] <=> DTMP [cytosol] + H+ [cytosol]. DTMP transport inout via proton symport, no gene assigned.
- ATP [cytosol] + H2O [cytosol] + Fe2+ [extracellular space] => ADP [cytosol] + Fe2+ [cytosol] + H+ [cytosol] + Phosphate [cytosol]. Iron (II) transport via ABC system, encoded by WP_085199552.1.
- H+ [extracellular space] + Folate [extracellular space] <=> H+ [cytosol] + Folate [cytosol]. Folate transport via proton simport, no gene assigned.
- D-Fructose [periplasm] + H+ [periplasm] => D-Fructose [cytosol] + H+ [cytosol]. D-fructose transport in via proton symport (periplasm), encoded by WP_085199865.1.
- D-Galactose [extracellular space] + H+ [extracellular space] => D-Galactose [cytosol] + H+ [cytosol]. D galactose transport in via proton symport, encoded by WP_085198525.1.
- D-Galacturonate [extracellular space] + H+ [extracellular space] <=> D-Galacturonate [cytosol] + H+ [cytosol]. D-galacturonate transport via proton symport, reversible, encoded by WP_085193392.1.
- ATP [cytosol] + H2O [cytosol] + D-Glucose [extracellular space] => ADP [cytosol] + D-Glucose [cytosol] + H+ [cytosol] + Phosphate [cytosol]. D-glucose transport via ABC system (EC 3.6.3.17), encoded by WP_085193782.1 and WP_085193784.1 and WP_085193786.1.
- D-Glucuronate [extracellular space] + H+ [extracellular space] <=> D-Glucuronate [cytosol] + H+ [cytosol]. D-glucuronate transport via proton symport, reversible, encoded by WP_085193392.1.
- ATP [cytosol] + H2O [cytosol] + Beta-1,3/1,4-glucan (Barley, n=6, Glc beta1->3,4 Glc) [extracellular space] => ADP [cytosol] + H+ [cytosol] + Phosphate [cytosol] + Beta-1,3/1,4-glucan (Barley, n=6, Glc beta1->3,4 Glc) [cytosol]. Glucan transport via ATP transporter, no gene assigned.
- ATP [cytosol] + H2O [cytosol] + Beta-1,3/1,4-glucan (Barley, n=4, Glc beta1->3,4 Glc) [extracellular space] => ADP [cytosol] + H+ [cytosol] + Phosphate [cytosol] + Beta-1,3/1,4-glucan (Barley, n=4, Glc beta1->3,4 Glc) [cytosol]. Glucan transport via ATP transporter, no gene assigned.
- ATP [cytosol] + H2O [cytosol] + Glycine betaine [extracellular space] => ADP [cytosol] + Glycine betaine [cytosol] + H+ [cytosol] + Phosphate [cytosol]. Glycine betaine transport via ABC system, encoded by WP_085197070.1 and WP_085197072.1 and WP_085197074.1 and WP_085197076.1.
- Glycine betaine [extracellular space] + H+ [extracellular space] <=> Glycine betaine [cytosol] + H+ [cytosol]. Glycine betaine transport via proton symport, reversible, no gene assigned.
- ATP [cytosol] + H2O [cytosol] + Hexanesulfonate [extracellular space] => ADP [cytosol] + H+ [cytosol] + Phosphate [cytosol] + Hexanesulfonate [cytosol]. Hexanesulfonate transport via ABC system, no gene assigned.
- ATP [cytosol] + H2O [cytosol] + Lactose [extracellular space] => ADP [cytosol] + H+ [cytosol] + Lactose [cytosol] + Phosphate [cytosol]. Lactose transport via ABC system (import), encoded by WP_085199695.1 and WP_085199696.1 and WP_085199697.1.
- L-Lactate [cytosol] + H+ [extracellular space] => H+ [cytosol] + L-Lactate [extracellular space]. L LACt3, encoded by WP_085199468.1.
- ATP [cytosol] + H2O [cytosol] + Laminaribiose [extracellular space] => ADP [cytosol] + H+ [cytosol] + Phosphate [cytosol] + Laminaribiose [cytosol]. Laminoribiose transport via ABC-transporter, no gene assigned.
- ATP [cytosol] + H2O [cytosol] + Maltose [extracellular space] => ADP [cytosol] + H+ [cytosol] + Maltose [cytosol] + Phosphate [cytosol]. Maltose transport via ABC system (EC 3.6.3.19), encoded by WP_085193782.1 and WP_085193784.1 and WP_085193786.1.
- ATP [cytosol] + H2O [cytosol] + Maltoheptaose [extracellular space] => ADP [cytosol] + H+ [cytosol] + Maltoheptaose [cytosol] + Phosphate [cytosol]. MALTHPabc, encoded by WP_085193782.1 and WP_085193784.1 and WP_085193786.1.
- ATP [cytosol] + H2O [cytosol] + Maltotriose [extracellular space] => ADP [cytosol] + H+ [cytosol] + Maltotriose [cytosol] + Phosphate [cytosol]. Maltotriose transport via ABC system (EC 3.6.3), no gene assigned.
- Magnesium [extracellular space] => Magnesium [cytosol]. Magnesium transport in/out via permease (no H+), encoded by WP_085193771.1 or WP_085193790.1.
- H+ [extracellular space] + Mn2+ [extracellular space] => H+ [cytosol] + Mn2+ [cytosol]. Manganese transport in via proton symport, encoded by WP_085194870.1 or WP_085199314.1.
- ATP [cytosol] + H2O [cytosol] + Nickel [extracellular space] => ADP [cytosol] + H+ [cytosol] + Nickel [cytosol] + Phosphate [cytosol]. Nickel transport via ABC system (EC 3.6.3.24), encoded by WP_085196616.1.
- H+ [periplasm] + Undecaprenyl diphosphate galactose-rhamnose-mannose-abequose-acetyl [cytosol] => H+ [cytosol] + Undecaprenyl diphosphate galactose-rhamnose-mannose-abequose-acetyl [periplasm]. O-antigen unit (O5) translocase, no gene assigned.
- Undecaprenyl diphosphate galactose-rhamnose-mannose-abequose-acetyl [periplasm] => Undecaprenyl diphosphate galactose-rhamnose-mannose-abequose-acetyl [extracellular space]. O-antigen unit (O5) translocase, no gene assigned.
- H+ [extracellular space] + L Ornithine [extracellular space] => H+ [cytosol] + L Ornithine [cytosol]. Ornithine transport in via proton symport, no gene assigned.
- Phthiocerol dimycocerosate A (Mtb) [cytosol] => Phthiocerol dimycocerosate A (Mtb) [extracellular space]. Pdima translocase, encoded by WP_085193990.1.
- ATP [cytosol] + H2O [cytosol] + Phosphate [extracellular space] => ADP [cytosol] + H+ [cytosol] + 2 Phosphate [cytosol]. Phosphate transport via ABC system (EC 3.6.3.27), encoded by WP_085198668.1 or WP_085198911.1.
- ATP [cytosol] + H2O [cytosol] + L-Proline [extracellular space] => ADP [cytosol] + H+ [cytosol] + Phosphate [cytosol] + L-Proline [cytosol]. L-proline transport via ABC system, encoded by WP_085197070.1 and WP_085197072.1 and WP_085197074.1 and WP_085197076.1.
- ATP [cytosol] + H2O [cytosol] + D-Ribose [extracellular space] => ADP [cytosol] + H+ [cytosol] + Phosphate [cytosol] + D-Ribose [cytosol]. D-ribose transport via ABC system (EC 3.6.3.17), encoded by WP_085193782.1 and WP_085193784.1 and WP_085193786.1.
- Sulfur [extracellular space] <=> Sulfur [cytosol]. Sulfur diffusion, spontaneous (no gene).
- H+ [cytosol] + Succinate [cytosol] => H+ [extracellular space] + Succinate [extracellular space]. Succinate efflux via proton symport, no gene assigned.
- ATP [cytosol] + H2O [cytosol] + Sulfate [extracellular space] => ADP [cytosol] + H+ [cytosol] + Phosphate [cytosol] + Sulfate [cytosol]. Sulfate transport via ABC system (EC 3.6.3.25), encoded by WP_085199620.1 and WP_085199621.1 and WP_085199622.1 and WP_085199623.1.
- H+ [extracellular space] + Thymine [extracellular space] <=> H+ [cytosol] + Thymine [cytosol]. Thymine transport inout via proton symport, no gene assigned.
- ATP [cytosol] + H2O [cytosol] + Trehalose [extracellular space] => ADP [cytosol] + H+ [cytosol] + Phosphate [cytosol] + Trehalose [cytosol]. Trehalose  transport via ABC system, encoded by WP_085193782.1 and WP_085193784.1 and WP_085193786.1.
- ATP [cytosol] + H2O [cytosol] + Thiosulfate [extracellular space] => ADP [cytosol] + H+ [cytosol] + Phosphate [cytosol] + Thiosulfate [cytosol]. Thiosulfate transport via ABC system (EC 3.6.3.25), encoded by WP_085199620.1 and WP_085199621.1 and WP_085199622.1 and WP_085199623.1.
- ATP [cytosol] + H2O [cytosol] + Xylotriose [extracellular space] => ADP [cytosol] + H+ [cytosol] + Phosphate [cytosol] + Xylotriose [cytosol]. Xylotriose ABC transport, no gene assigned.
- ATP [cytosol] + H2O [cytosol] + D-Xylose [extracellular space] => ADP [cytosol] + H+ [cytosol] + Phosphate [cytosol] + D-Xylose [cytosol]. D-xylose transport via ABC system, encoded by WP_085193782.1 and WP_085193784.1 and WP_085193786.1.
- ATP [cytosol] + H2O [cytosol] + Xylobiose [extracellular space] => ADP [cytosol] + H+ [cytosol] + Phosphate [cytosol] + Xylobiose [cytosol]. Xylobiose ABC transport, no gene assigned.
- Cadmium [cytosol] + H+ [extracellular space] + Potassium [extracellular space] => H+ [cytosol] + Potassium [cytosol] + Cadmium [extracellular space]. Cadminum transport out via antiport, encoded by WP_085197878.1.
- Potassium [cytosol] + Sodium [extracellular space] => Sodium [cytosol] + Potassium [extracellular space]. NAKtr, encoded by WP_085195922.1.
- ATP [cytosol] + H2O [cytosol] + Potassium [extracellular space] => ADP [cytosol] + H+ [cytosol] + Potassium [cytosol] + Phosphate [cytosol]. Potassium ABC transporter (EC 3.6.3.12), encoded by WP_085195072.1 and WP_085195074.1 and WP_085195076.1.
- Zinc [cytosol] + H+ [extracellular space] + Potassium [extracellular space] => H+ [cytosol] + Potassium [cytosol] + Zinc [extracellular space]. Zinc transport out via antiport, encoded by WP_085197878.1.

Subsystem: Transport